Glycogen biosynthesis in Subtercola vilae

Class: Glycan biosynthesis. Proteins placed by automatic annotation (unreviewed entries).

Member: glucose-1-phosphate adenylyltransferase (EC 2.7.7.27). Genes: glgC (D4765_01625, A0A4T2C8C5)
  alpha-D-glucose 1-phosphate + ATP + H(+) = ADP-alpha-D-glucose + diphosphate [RHEA:12120]
Member: maltokinase (EC 2.7.1.175). Genes: D4765_04160 (A0A4T2C6B8)
  D-maltose + ATP = alpha-maltose 1-phosphate + ADP + H(+) [RHEA:31915]
Other members. Genes: glgB (D4765_06735, A0A4T2C2P2)
